A KEGG organism pathway
Organism: Ostreococcus lucimarinus (Eukaryotes > Plants > Green algae > Mamiellophyceae)
Derived from the reference map by orthology, which does not show that the pathway is active here.

[Genes]
OSTLU_34610: predicted protein [K02335; EC 2.7.7.7]
rbx1 (OSTLU_119493): RING-box protein 1 [K03868; EC 2.3.2.32]
OSTLU_45419: predicted protein [K10609]
OSTLU_26305: predicted protein [K10610]
OSTLU_19106: predicted protein [K10838]
OSTLU_26154: predicted protein [K10839]
OSTLU_3307: predicted protein [K10570]
OSTLU_26100: predicted protein [K03006; EC 2.7.7.6]
OSTLU_13673: predicted protein [K03010; EC 2.7.7.6]
rpb3 (OSTLU_119616): DNA-directed RNA polymerase II subunit 3 [K03011]
OSTLU_29798: predicted protein [K03012]
OSTLU_93190: predicted protein [K03012]
OSTLU_36865: predicted protein [K03013]
OSTLU_8797: predicted protein [K03014]
OSTLU_37948: predicted protein [K03015]
OSTLU_26149: predicted protein [K03015]
OSTLU_12967: predicted protein [K03016]
rpb9 (OSTLU_119611): DNA-directed RNA polymerase II subunit 9, probable [K03017]
OSTLU_88539: predicted protein [K03007]
rpc10 (OSTLU_119610): RPC10 subunit of RNA polymerases I, II, and III, probable [K03009]
OSTLU_35735: predicted protein [K03008]
OSTLU_35576: predicted protein [K02202; EC 2.7.11.22, 2.7.11.23]
OSTLU_26522: predicted protein [K10842]
OSTLU_5465: predicted protein [K06634]
OSTLU_34480: predicted protein [K10843; EC 5.6.2.4]
OSTLU_26944: predicted protein [K10844; EC 5.6.2.3]
OSTLU_27487: predicted protein [K10845]
OSTLU_18495: predicted protein [K03141]
OSTLU_41034: predicted protein [K03142]
OSTLU_39977: predicted protein [K03143]
OSTLU_37913: predicted protein [K03144]
OSTLU_47438: predicted protein [K07466]
OSTLU_43365: predicted protein [K07466]
OSTLU_51766: predicted protein [K07466]
OSTLU_17803: predicted protein [K10739]
OSTLU_32676: predicted protein [K10740]
OSTLU_42450: predicted protein [K10848; EC 3.1.-.-]
ercC (OSTLU_119485): NA excision repair protein ERCC-1-like protein [K10849]
OSTLU_44713: predicted protein [K02327; EC 2.7.7.7]
OSTLU_26670: predicted protein [K02328]
OSTLU_32665: predicted protein [K03505]
OSTLU_150: predicted protein [K02324; EC 2.7.7.7]
OSTLU_42820: predicted protein [K02325; EC 2.7.7.7]
OSTLU_3761: predicted protein [K02325; EC 2.7.7.7]
OSTLU_32755: predicted protein [K02326; EC 2.7.7.7]
OSTLU_19031: predicted protein [K03506; EC 2.7.7.7]
OSTLU_41357: predicted protein [K04802]
OSTLU_30204: predicted protein [K10754]
OSTLU_35082: predicted protein [K10755]
OSTLU_39197: predicted protein [K10755]
rfc5 (OSTLU_119614): replication factor C subunit 5 (36kDa), probable [K10756]
OSTLU_38748: predicted protein [K10756]
OSTLU_16988: predicted protein [K10747; EC 6.5.1.1, 6.5.1.6, 6.5.1.7]

Name of this pathway: Nucleotide excision repair - Ostreococcus lucimarinus
KEGG pathway olu03420
Class: Genetic Information Processing > Replication and repair
